Monobactam biosynthesis - Paenibacillus cellulosilyticus
KEGG pathway pcel00261
Organism: Paenibacillus cellulosilyticus (Prokaryotes > Bacteria > Bacilli > Paenibacillus)
Derived from the reference map by orthology, which does not show that the pathway is active here.
Class: Metabolism > Biosynthesis of other secondary metabolites

Monobactams are beta-lactam antibiotics containing a monocyclic beta-lactam nucleus, which is structurally different from penicillin and cephalosporin core structures with another fused ring. This diagram shows biosynthesis of nocardicin A, a naturally occurring monobactam, via the pentapeptide formed by condensation of L-4-hydroxyphenylglycine (L-pHPG), L-arginine and L-serine. Other naturally occurring monobactams are also shown but the biosynthetic pathway is not yet fully characterized. Sulfazecin and other 3-aminomonobactamic acid derivatives are derived from serine or threonine, and tabtoxinine-beta-lactam is a phytotoxin. Aztreonam, a synthetic monobactam originally isolated as SQ 26,180 from Chromobacterium violaceum, is the first clinically used monobactam.

## Reactions
  L-Aspartate => 4-Phospho-L-aspartate. ATP + L-Aspartate <=> ADP + 4-Phospho-L-aspartate (R00480, EC 2.7.2.4). Catalysed by aspartate kinase: HUB94_16035, dapG (HUB94_18475), HUB94_13435.
  Sulfate => Adenylyl sulfate. ATP + Sulfate <=> Diphosphate + Adenylyl sulfate (R00529, EC 2.7.7.4). Catalysed by sulfate adenylyltransferase subunit 1: HUB94_30610; sulfate adenylyltransferase subunit 2: cysD (HUB94_30615).
  Pyruvate + L-Aspartate 4-semialdehyde => (2S,4S)-4-Hydroxy-2,3,4,5-tetrahydrodipicolinate. L-Aspartate 4-semialdehyde + Pyruvate <=> (2S,4S)-4-Hydroxy-2,3,4,5-tetrahydrodipicolinate + H2O (R10147, EC 4.3.3.7). Catalysed by 4-hydroxy-tetrahydrodipicolinate synthase: HUB94_15970, HUB94_16440, dapA (HUB94_18470), dapA (HUB94_05935).
  (2S,4S)-4-Hydroxy-2,3,4,5-tetrahydrodipicolinate => 2,3,4,5-Tetrahydrodipicolinate. 2,3,4,5-Tetrahydrodipicolinate + NAD+ + H2O <=> (2S,4S)-4-Hydroxy-2,3,4,5-tetrahydrodipicolinate + NADH + H+ (R04198, EC 1.17.1.8). Catalysed by 4-hydroxy-tetrahydrodipicolinate reductase: HUB94_14180.
  (2S,4S)-4-Hydroxy-2,3,4,5-tetrahydrodipicolinate => 2,3,4,5-Tetrahydrodipicolinate. 2,3,4,5-Tetrahydrodipicolinate + NADP+ + H2O <=> (2S,4S)-4-Hydroxy-2,3,4,5-tetrahydrodipicolinate + NADPH + H+ (R04199, EC 1.17.1.8). Catalysed by 4-hydroxy-tetrahydrodipicolinate reductase: HUB94_14180.

## Other genes on the map
  asd (HUB94_16885): aspartate-semialdehyde dehydrogenase [K00133; EC 1.2.1.11]
